# Lipid metabolism > glycerolipid biosynthesis > phosphatidylethanolamine > mitochondrial phosphatidylserine decarboxylation pathway > phosphatidylserine-transfer-dependent route > UPS2-Mdm35 phospholipid transfer complex

Organism: Eucalyptus grandis
Source: MapMan bin assignment (PLAZA 5.0)

Lipid metabolism > glycerolipid biosynthesis > phosphatidylethanolamine > mitochondrial phosphatidylserine decarboxylation pathway > phosphatidylserine-transfer-dependent route > UPS2-Mdm35 phospholipid transfer complex > component UPS2 (1):
LOC104421541

Lipid metabolism > glycerolipid biosynthesis > phosphatidylethanolamine > mitochondrial phosphatidylserine decarboxylation pathway > phosphatidylserine-transfer-dependent route > UPS2-Mdm35 phospholipid transfer complex > component Mdm35 (2):
LOC104431170, Eucgr.L02859

Identifier: 5.2.4.3.1.1
Parent bin: Lipid metabolism > glycerolipid biosynthesis > phosphatidylethanolamine > mitochondrial phosphatidylserine decarboxylation pathway > phosphatidylserine-transfer-dependent route
Child terms with annotated genes: Lipid metabolism > glycerolipid biosynthesis > phosphatidylethanolamine > mitochondrial phosphatidylserine decarboxylation pathway > phosphatidylserine-transfer-dependent route > UPS2-Mdm35 phospholipid transfer complex > component UPS2 (1); Lipid metabolism > glycerolipid biosynthesis > phosphatidylethanolamine > mitochondrial phosphatidylserine decarboxylation pathway > phosphatidylserine-transfer-dependent route > UPS2-Mdm35 phospholipid transfer complex > component Mdm35 (2)
